Organism: Shewanella pealeana ATCC 700345. Proteins placed by automatic annotation (unreviewed entries).

Sub-pathway: lipid IV(A) from (3R)-3-hydroxytetradecanoyl-[acyl-carrier-protein] and UDP-N-acetyl-alpha-D-glucosamine
Step 1 of 6: acyl-[acyl-carrier-protein]--UDP-N-acetylglucosamine O-acyltransferase (EC 2.3.1.129). Genes: lpxA (Spea_2873, A8H6K4)
  a (3R)-hydroxyacyl-[ACP] + UDP-N-acetyl-alpha-D-glucosamine = a UDP-3-O-[(3R)-3-hydroxyacyl]-N-acetyl-alpha-D-glucosamine + holo-[ACP] [RHEA:67812]

Pathway: lipid IV(A) biosynthesis (glycolipid biosynthesis) in Shewanella pealeana ATCC 700345.
